# Cell cycle organisation > mitosis and meiosis > chromosome segregation > centromere assembly and maintenance

Organism: Davidia involucrata
Source: MapMan bin assignment (PLAZA 5.0)

Cell cycle organisation > mitosis and meiosis > chromosome segregation > centromere assembly and maintenance > chromosome passenger complex (CPC) (5):
- Dinv13358
- Dinv40862
- Dinv05687
- Dinv32393
- Dinv10337

Cell cycle organisation > mitosis and meiosis > chromosome segregation > centromere assembly and maintenance > centromere maintenance factor (GIP) (1):
Dinv15634

Cell cycle organisation > mitosis and meiosis > chromosome segregation > centromere assembly and maintenance > CENH3-recruitment factor (KNL2/Mis18) (1):
Dinv35623

Identifier: 13.3.2.2
Parent bin: Cell cycle organisation > mitosis and meiosis > chromosome segregation
Child terms with annotated genes: Cell cycle organisation > mitosis and meiosis > chromosome segregation > centromere assembly and maintenance > chromosome passenger complex (CPC) (5); Cell cycle organisation > mitosis and meiosis > chromosome segregation > centromere assembly and maintenance > centromere maintenance factor (GIP) (1); Cell cycle organisation > mitosis and meiosis > chromosome segregation > centromere assembly and maintenance > CENH3-recruitment factor (KNL2/Mis18) (1)
